(R)-mevalonate biosynthesis in Aspergillus violaceofuscus CBS 115571

Class: Metabolic intermediate biosynthesis. Proteins placed by automatic annotation (unreviewed entries).

Sub-pathway: (R)-mevalonate from acetyl-CoA
Step 3 of 3: hydroxymethylglutaryl-CoA reductase (NADPH) (EC 1.1.1.34). Genes: BO99DRAFT_55088 (A0A2V5GRD2), BO99DRAFT_404907 (A0A2V5GYI9)
  (R)-mevalonate + 2 NADP(+) + CoA = (3S)-3-hydroxy-3-methylglutaryl-CoA + 2 NADPH + 2 H(+) [RHEA:15989]
